MapMan bin: Cellular respiration > oxidative phosphorylation > cytochrome c reductase complex > peptidase component MPP heterodimer
Species: Oryza sativa ssp. indica
Database: MapMan bin assignment (PLAZA 5.0)
Identifier: 2.4.3.3
Parent bin: Cellular respiration > oxidative phosphorylation > cytochrome c reductase complex
Child terms with annotated genes: Cellular respiration > oxidative phosphorylation > cytochrome c reductase complex > peptidase component MPP heterodimer > subunit alpha (2); Cellular respiration > oxidative phosphorylation > cytochrome c reductase complex > peptidase component MPP heterodimer > subunit beta (2)

Cellular respiration > oxidative phosphorylation > cytochrome c reductase complex > peptidase component MPP heterodimer > subunit alpha (2):
OsR498G0101962600.01, OsR498G0100311700.01

Cellular respiration > oxidative phosphorylation > cytochrome c reductase complex > peptidase component MPP heterodimer > subunit beta (2):
- OsR498G0305446900.01
- OsR498G0101869900.01
